RNA processing > mRNA silencing > miRNA pathway > DCL1-HYL1 miRNA biogenesis complex > component TOUGH
Brassica rapa, MapMan bin assignment (PLAZA 5.0)

Identifier: 16.9.2.1.4
Parent bin: RNA processing > mRNA silencing > miRNA pathway > DCL1-HYL1 miRNA biogenesis complex

Genes assigned to this bin (2):
- BraA03t13769Z
- BraA09t36355Z
